One subsystem of Chlorella Ohadii GEM (fayazsoleymani/c_ohadii_GEM), a genome-scale metabolic model of Chlorella ohadii: 5 reactions and 6 genes.
The model file names no subsystems; reactions are grouped by the subsystem or pathway that their identifiers have in BiGG, VMH, KEGG or MetaCyc, so a group may be only a fragment of its pathway.

1. cis-prenyltransferase, EC 2.5.1.87
   13 isopentenyl diphosphate + (2E,6E)-farnesyl diphosphate -> di-trans, poly-cis-polyprenyl diphosphate (C80) + 13 diphosphate  (cytoplasm)
   Genes: KAI7837523.1

2. episterol C-5 desaturase;C-5 sterol desaturase;epi-sterol-desaturase, EC 1.14.19.20
   episterol + 2 FERROCYTOCHROME-B5 + 2 H+ + oxygen -> ergosta-5,7,24(28)-trien-3beta-ol + 2 FERRICYTOCHROME-B5 + 2 H2O  (endoplasmicReticulum)
   Genes: KAI7844913.1
   KEGG R07505

3. 3-hydroxy cis Delta7-tetradecenoyl-[acp] dehydratase, EC 4.2.1.59
   3-hydroxy-cis-D7-tetraecenoyl-ACPs -> Trans-D2-cis-D7-tetradecenoyl-ACPs + H2O  (chloroplast)
   Genes: KAI7835759.1

4. glucosyl-oleandomycin-exporting ATPase, EC 7.6.2.2
   H2O + ATP -> glucosyl-oleandomycin + phosphate + H+ + ADP  (cytoplasm)
   Genes: KAI7839810.1 or KAI7840682.1 or KAI7846313.1

5. tRXN_ASN_mi_ch
   L-asparagine [mitochondrion] -> L-asparagine [chloroplast]

Subsystem: 5-aminoimidazole ribonucleotide biosynthesis I